Phosphatidylcholine biosynthesis in Salinomyces thailandicus

Class: Phospholipid metabolism. Proteins placed by automatic annotation (unreviewed entries).

Member: phosphatidylethanolamine N-methyltransferase (EC 2.1.1.17). Genes: B0A50_00444 (A0A4U0UDM6)
  a 1,2-diacyl-sn-glycero-3-phosphoethanolamine + S-adenosyl-L-methionine = a 1,2-diacyl-sn-glycero-3-phospho-N-methylethanolamine + S-adenosyl-L-homocysteine + H(+) [RHEA:11164]
Member: phosphatidyl-N-methylethanolamine N-methyltransferase (EC 2.1.1.71). Genes: B0A50_08100 (A0A4U0TK41)
  a 1,2-diacyl-sn-glycero-3-phospho-N-methylethanolamine + S-adenosyl-L-methionine = a 1,2-diacyl-sn-glycero-3-phospho-N,N-dimethylethanolamine + S-adenosyl-L-homocysteine + H(+) [RHEA:32735]
  a 1,2-diacyl-sn-glycero-3-phospho-N,N-dimethylethanolamine + S-adenosyl-L-methionine = a 1,2-diacyl-sn-glycero-3-phosphocholine + S-adenosyl-L-homocysteine + H(+) [RHEA:32739]
